Amino sugar and nucleotide sugar metabolism - Avibacterium volantium
KEGG pathway avt00520
Organism: Avibacterium volantium (Prokaryotes > Bacteria > other Gammaproteobacteria > Avibacterium)
Projected from a reference pathway through KEGG orthologs, so not all of it need apply to this organism.
Class: Metabolism > Carbohydrate metabolism

## UDP-MurNAc biosynthesis, Fru-6P => UDP-MurNAc (module M00995, complete in this genome)
1) D-Fructose 6-phosphate => D-Glucosamine 6-phosphate. L-Glutamine + D-Fructose 6-phosphate <=> L-Glutamate + D-Glucosamine 6-phosphate (R00768, EC 2.6.1.16). Catalysed by glutamine---fructose-6-phosphate transaminase (isomerizing): glmS (NCTC3438_00477).
2) D-Glucosamine 6-phosphate <=> alpha-D-Glucosamine 1-phosphate. alpha-D-Glucosamine 1-phosphate <=> D-Glucosamine 6-phosphate (R02060, EC 5.4.2.10). Catalysed by phosphoglucosamine mutase: glmM (NCTC3438_01638).
3) alpha-D-Glucosamine 1-phosphate => N-Acetyl-alpha-D-glucosamine 1-phosphate. Acetyl-CoA + alpha-D-Glucosamine 1-phosphate <=> CoA + N-Acetyl-alpha-D-glucosamine 1-phosphate (R05332, EC 2.3.1.157). Catalysed by bifunctional UDP-N-acetylglucosamine pyrophosphorylase / glucosamine-1-phosphate N-acetyltransferase: glmU (NCTC3438_00420).
4) N-Acetyl-alpha-D-glucosamine 1-phosphate => UDP-N-acetyl-alpha-D-glucosamine. UTP + N-Acetyl-alpha-D-glucosamine 1-phosphate <=> Diphosphate + UDP-N-acetyl-alpha-D-glucosamine (R00416, EC 2.7.7.23). Catalysed by bifunctional UDP-N-acetylglucosamine pyrophosphorylase / glucosamine-1-phosphate N-acetyltransferase: glmU.
5) UDP-N-acetyl-alpha-D-glucosamine => UDP-N-acetyl-3-(1-carboxyvinyl)-D-glucosamine. Phosphoenolpyruvate + UDP-N-acetyl-alpha-D-glucosamine <=> UDP-N-acetyl-3-(1-carboxyvinyl)-D-glucosamine + Orthophosphate (R00660, EC 2.5.1.7). Catalysed by UDP-N-acetylglucosamine 1-carboxyvinyltransferase: murA (NCTC3438_01863).
6) UDP-N-acetyl-3-(1-carboxyvinyl)-D-glucosamine => UDP-N-acetylmuramate. UDP-N-acetylmuramate + NAD+ <=> UDP-N-acetyl-3-(1-carboxyvinyl)-D-glucosamine + NADH + H+ (R03191, EC 1.3.1.98). Catalysed by UDP-N-acetylmuramate dehydrogenase: murB (NCTC3438_00228). Alternatively: UDP-N-acetylmuramate + NADP+ <=> UDP-N-acetyl-3-(1-carboxyvinyl)-D-glucosamine + NADPH + H+ (R03192, EC 1.3.1.98). Catalysed by UDP-N-acetylmuramate dehydrogenase: murB.

## GDP-Man biosynthesis, Fru-6P => GDP-Man (module M01000, complete in this genome)
1) D-Fructose 6-phosphate <=> D-Mannose 6-phosphate. D-Mannose 6-phosphate <=> D-Fructose 6-phosphate (R00772, EC 5.3.1.8). Catalysed by mannose-6-phosphate isomerase: manA (NCTC3438_01948).
2) D-Mannose 6-phosphate <=> D-Mannose 1-phosphate (R01818, EC 5.4.2.8). Catalysed by phosphomannomutase: algC (NCTC3438_00319).
3) D-Mannose 1-phosphate <=> GDP-mannose. GTP + D-Mannose 1-phosphate <=> Diphosphate + GDP-mannose (R00885, EC 2.7.7.13). Catalysed by mannose-1-phosphate guanylyltransferase: manC1 (NCTC3438_00458).

## UDP-Gal biosynthesis, Gal => UDP-Gal (module M00554, complete in this genome)
1) alpha-D-Galactose => alpha-D-Galactose 1-phosphate. ATP + alpha-D-Galactose <=> ADP + alpha-D-Galactose 1-phosphate (R01092, EC 2.7.1.6). Catalysed by galactokinase: galK (NCTC3438_00732).
2) alpha-D-Galactose 1-phosphate <=> UDP-alpha-D-galactose. UDP-glucose + alpha-D-Galactose 1-phosphate <=> D-Glucose 1-phosphate + UDP-alpha-D-galactose (R00955, EC 2.7.7.12). Catalysed by UDPglucose--hexose-1-phosphate uridylyltransferase: galT (NCTC3438_00733).

## UDP-Glc biosynthesis, Glc => UDP-Glc (module M00549, partly present)
1) alpha-D-Glucose => alpha-D-Glucose 6-phosphate. ATP + alpha-D-Glucose <=> ADP + alpha-D-Glucose 6-phosphate (R01786, EC 2.7.1.2). Catalysed by glucokinase: glcK (NCTC3438_00294).
2) alpha-D-Glucose 6-phosphate <=> D-Glucose 1-phosphate. Reaction R00959. No gene is listed for this step.
3) D-Glucose 1-phosphate <=> UDP-glucose. UTP + D-Glucose 1-phosphate <=> Diphosphate + UDP-glucose (R00289, EC 2.7.7.9). Catalysed by UTP--glucose-1-phosphate uridylyltransferase: galU (NCTC3438_00318).

## Further reactions
- 1,6-Anhydro-N-acetyl-beta-muramate => N-Acetylmuramic acid 6-phosphate. ATP + 1,6-Anhydro-N-acetyl-beta-muramate + H2O <=> ADP + N-Acetylmuramic acid 6-phosphate (R12755, EC 2.7.1.170). Catalysed by anhydro-N-acetylmuramic acid kinase: anmK (NCTC3438_00419).
- N-Acetyl-D-glucosamine => N-Acetyl-D-glucosamine 6-phosphate. ATP + N-Acetyl-D-glucosamine <=> ADP + N-Acetyl-D-glucosamine 6-phosphate (R01201, EC 2.7.1.59). Catalysed by N-acetylglucosamine kinase: nagK (NCTC3438_01589).
- UDP-glucose <=> UDP-alpha-D-galactose (R00291, EC 5.1.3.2). Catalysed by UDP-glucose 4-epimerase: galE (NCTC3438_00995).
- D-Glucosamine 6-phosphate => D-Fructose 6-phosphate. D-Glucosamine 6-phosphate + H2O <=> D-Fructose 6-phosphate + Ammonia (R00765, EC 3.5.99.6). Catalysed by glucosamine-6-phosphate deaminase: nagB (NCTC3438_01001).
- N-Acetyl-D-mannosamine => N-Acetyl-D-mannosamine 6-phosphate. ATP + N-Acetyl-D-mannosamine <=> ADP + N-Acetyl-D-mannosamine 6-phosphate (R02705, EC 2.7.1.60). Catalysed by N-acylmannosamine kinase: nanK (NCTC3438_00941).
- N-Acetyl-D-mannosamine 6-phosphate <=> N-Acetyl-D-glucosamine 6-phosphate. N-Acetyl-D-glucosamine 6-phosphate <=> N-Acetyl-D-mannosamine 6-phosphate (R02087, EC 5.1.3.9). Catalysed by N-acylglucosamine-6-phosphate 2-epimerase: nanE (NCTC3438_00940).
- N-Acetyl-D-glucosamine 6-phosphate => D-Glucosamine 6-phosphate. N-Acetyl-D-glucosamine 6-phosphate + H2O <=> D-Glucosamine 6-phosphate + Acetate (R02059, EC 3.5.1.25). Catalysed by N-acetylglucosamine-6-phosphate deacetylase: nagA_1 (NCTC3438_01002).
- N-Acetyl-D-glucosamine => N-Acetyl-D-glucosamine 6-phosphate. Protein N(pi)-phospho-L-histidine + N-Acetyl-D-glucosamine <=> Protein histidine + N-Acetyl-D-glucosamine 6-phosphate (R05199, EC 2.7.1.193). Catalysed by sugar PTS system EIIA component: crr (NCTC3438_01511).
- Chitobiose => N-Acetyl-D-glucosamine. Chitobiose + H2O <=> 2 N-Acetyl-D-glucosamine (R00022, EC 3.2.1.52). Catalysed by beta-N-acetylhexosaminidase: nagZ (NCTC3438_00928).
- N-Acetylmuramic acid 6-phosphate <=> N-Acetyl-D-glucosamine 6-phosphate. (R)-Lactate + N-Acetyl-D-glucosamine 6-phosphate <=> N-Acetylmuramic acid 6-phosphate + H2O (R08555, EC 4.2.1.126). Catalysed by N-acetylmuramic acid 6-phosphate etherase: murQ (NCTC3438_00418).
- N-Acetylmuramate => N-Acetylmuramic acid 6-phosphate. N-Acetylmuramate + Protein N(pi)-phospho-L-histidine <=> N-Acetylmuramic acid 6-phosphate + Protein histidine (R08559, EC 2.7.1.192). Catalysed by sugar PTS system EIIA component: crr.
- alpha-D-Glucose 6-phosphate <=> beta-D-Fructose 6-phosphate (R02740, EC 5.3.1.9). Catalysed by glucose-6-phosphate isomerase: pgi (NCTC3438_01672).
- alpha-D-Glucose 6-phosphate <=> D-Fructose 6-phosphate (R13199, EC 5.3.1.9). Catalysed by glucose-6-phosphate isomerase: pgi.
- D-Glucose 1-phosphate <=> ADP-glucose. ATP + D-Glucose 1-phosphate <=> Diphosphate + ADP-glucose (R00948, EC 2.7.7.27). Catalysed by glucose-1-phosphate adenylyltransferase: glgC (NCTC3438_01466).
- D-Mannose => D-Mannose 6-phosphate. Protein N(pi)-phospho-L-histidine + D-Mannose <=> Protein histidine + D-Mannose 6-phosphate (R02630, EC 2.7.1.191). Catalysed by mannose PTS system EIIAB component: manX_3 (NCTC3438_01944), manX_1 (NCTC3438_00765); mannose PTS system EIIC component: manY_2 (NCTC3438_01945), manY_1 (NCTC3438_00764); mannose PTS system EIID component: manZ_3 (NCTC3438_01946), manZ_1 (NCTC3438_00763).
- D-Fructose => D-Fructose 6-phosphate. ATP + D-Fructose <=> ADP + D-Fructose 6-phosphate (R00760, EC 2.7.1.4). Catalysed by fructokinase: iolC_2 (NCTC3438_01804).
- D-Glucose => alpha-D-Glucose 6-phosphate. Protein N(pi)-phospho-L-histidine + D-Glucose <=> Protein histidine + alpha-D-Glucose 6-phosphate (R02738, EC 2.7.1.199). Catalysed by sugar PTS system EIIA component: crr.

## Other genes on the map
- nanA_1 (NCTC3438_00944): N-acetylneuraminate lyase [K01639; EC 4.1.3.3]
- gfo_2 (NCTC3438_01791): Glucose--fructose oxidoreductase precursor [K13020; EC 1.1.1.335]
- arnB_2 (NCTC3438_01788): UDP-4-amino-4-deoxy-L-arabinose--oxoglutarate aminotransferase [K13017; EC 2.6.1.98]
- dapH (NCTC3438_01789): 2,3,4,5-tetrahydropyridine-2,6-dicarboxylate N-acetyltransferase [K13018; EC 2.3.1.201]
- mnaA (NCTC3438_01782): UDP-N-acetylglucosamine 2-epimerase [K13019; EC 5.1.3.23]
- algD (NCTC3438_01790): GDP-mannose 6-dehydrogenase [K02474; EC 1.1.1.136, 1.1.1.-]

## Compounds on the reference map, across all species
UDP-glucose; D-Glucose; UDP-N-acetyl-alpha-D-glucosamine; UDP-alpha-D-galactose; D-Fructose 6-phosphate; D-Fructose; GDP-mannose; D-Glucose 1-phosphate; CMP-N-acetylneuraminate; N-Acetyl-D-glucosamine; D-Mannose; UDP-glucuronate; D-Xylose; UDP-D-xylose; D-Glucuronate; UDP-N-acetyl-D-galactosamine; D-Arabinose; L-Arabinose; alpha-D-Glucose; N-Acetylneuraminate; D-Mannose 6-phosphate; GDP-L-fucose; D-Glucosamine; D-Galacturonate; D-Glucosamine 6-phosphate; N-Acetyl-D-glucosamine 6-phosphate; GDP-glucose; alpha-D-Galactose 1-phosphate; Chitin; ADP-glucose; CDP-glucose; UDP-D-galacturonate; D-Mannose 1-phosphate; N-Acetyl-D-mannosamine; alpha-D-Glucose 6-phosphate; Pectin; Chitosan; UDP-L-arabinose; GDP-D-mannuronate; alpha-D-Galactose; Ferricytochrome b5; Ferrocytochrome b5; L-Fucose; UDP-N-acetylmuramate; N-Acetyl-D-galactosamine; UDP-N-acetyl-D-mannosamine; CDP-4-dehydro-6-deoxy-D-glucose; GDP-4-dehydro-6-deoxy-D-mannose; UDP-apiose; Chitobiose; CDP-abequose; UDP-L-rhamnose; GDP-L-galactose; 1,4-beta-D-Xylan; Arabinan; N-Acetylmuramate; GDP-6-deoxy-D-talose; L-Fucose 1-phosphate; GDP-6-deoxy-D-mannose; N-Glycoloyl-neuraminate; CDP-3,6-dideoxy-D-glucose; CDP-3,6-dideoxy-D-mannose; CMP-N-glycoloylneuraminate; UDP-alpha-D-galactofuranose; beta-L-Arabinose 1-phosphate; 1-Phospho-alpha-D-galacturonate; UDP-4-dehydro-6-deoxy-D-glucose; N-Acetyl-D-mannosamine 6-phosphate; CDP-4-dehydro-3,6-dideoxy-D-glucose; N-Acetyl-alpha-D-glucosamine 1-phosphate; UDP-N-acetyl-2-amino-2-deoxy-D-glucuronate; UDP-2-acetamido-4-dehydro-2,6-dideoxyglucose; UDP-2-acetamido-4-amino-2,4,6-trideoxy-alpha-D-glucose; UDP-N-acetyl-3-(1-carboxyvinyl)-D-glucosamine; D-Glucuronate 1-phosphate; D-Glucosaminide; alpha-D-Glucosamine 1-phosphate; UDP-N-acetyl-D-mannosaminouronate; N-Acetylneuraminate 9-phosphate; D-Galactosamine 6-phosphate; UDP-6-sulfoquinovose; UDP-N-acetyl-D-galactosaminuronic acid; GDP-L-gulose; UDP-L-Ara4N; UDP-L-Ara4FN; UDP-L-Ara4O; Undecaprenyl phosphate alpha-L-Ara4FN; Undecaprenyl phosphate alpha-L-Ara4N; alpha-D-Arabinopyranose 1-phosphate; N-Acetylmuramic acid 6-phosphate; GDP-D-arabinopyranose; CDP-4-dehydro-3,6-dideoxy-D-glucose epimer; CDP-ascarylose; UDP-4-keto-rhamnose; N-Acetyl-alpha-D-galactosamine 1-phosphate; UDP-L-arabinofuranose; UDP-2,3-diacetamido-2,3-dideoxy-alpha-D-glucuronate; UDP-2,3-diacetamido-2,3-dideoxy-alpha-D-mannuronate; 1,6-Anhydro-N-acetyl-beta-muramate; UDP-2-acetamido-2,6-dideoxy-beta-L-arabino-hexos-4-ulose; UDP-4-amino-4,6-dideoxy-N-acetyl-beta-L-altrosamine; UDP-2,4-bis(acetamido)-2,4,6-trideoxy-beta-L-altropyranose; 2,4-Bis(acetamido)-2,4,6-trideoxy-beta-L-altropyranose; Pseudaminic acid; CMP-pseudaminic acid; UDP-N,N'-diacetylbacillosamine; UDP-2-acetamido-3-amino-2,3-dideoxy-alpha-D-glucuronate; UDP-2-acetamido-2-deoxy-alpha-D-ribo-hex-3-uluronate; N,N'-Diacetyllegionaminate; CMP-N,N'-diacetyllegionaminate; 2,4-Diacetamido-2,4,6-trideoxy-D-mannopyranose; GDP-4-amino-4,6-dideoxy-alpha-D-mannose; GDP-4-acetamido-4,6-dideoxy-alpha-D-mannose; 3-Deoxy-D-glycero-D-galacto-non-2-ulopyranosonate; N-Acetylmuramic acid alpha-1-phosphate; 3-Deoxy-D-glycero-D-galacto-non-2-ulopyranosonate 9-phosphate; CMP-3-deoxy-D-glycero-D-galacto-non-2-ulopyranosonate; alpha-D-Galactosamine 1-phosphate

## Modules complete in this genome
- UDP-Gal biosynthesis, Gal => UDP-Gal (M00554)
- UDP-GlcNAc biosynthesis, prokaryotes, Fru-6P => UDP-GlcNAc (M00909)
- UDP-MurNAc biosynthesis, Fru-6P => UDP-MurNAc (M00995)
- GDP-Man biosynthesis, Fru-6P => GDP-Man (M01000)

## Related pathways
- Glycolysis / Gluconeogenesis; Pentose and glucuronate interconversions; Fructose and mannose metabolism; Galactose metabolism; Starch and sucrose metabolism; Polyketide sugar unit biosynthesis; Acarbose and validamycin biosynthesis; Lipopolysaccharide biosynthesis; Peptidoglycan biosynthesis
